Clusters of the STRING functional association network
Organism: Lechevalieria fradiae

Lipopolysaccharide biosynthesis, and Glycosyl transferase 4-like: SDG57865.1 (NADP-dependent 3-hydroxy acid dehydrogenase YdfG); SDG57896.1 (rfaE bifunctional protein, domain I/rfaE bifunctional protein, domain ); SDG57913.1 (D-sedoheptulose 7-phosphate isomerase); SDG57928.1 (Glycosyltransferase involved in cell wall bisynthesis); SDG57950.1 (Glycosyl transferases group 1); SDG57971.1 (ADP-heptose:LPS heptosyltransferase); SDG58000.1 (D,D-heptose 1,7-bisphosphate phosphatase); SDG58020.1 (Nucleoside-diphosphate-sugar epimerase); SDG58048.1 (Rho termination factor, N-terminal domain); SDG71336.1 (Glycosyltransferase involved in cell wall bisynthesis)
Lipopolysaccharide biosynthesis: SDG57896.1 (rfaE bifunctional protein, domain I/rfaE bifunctional protein, domain ); SDG57913.1 (D-sedoheptulose 7-phosphate isomerase); SDG57950.1 (Glycosyl transferases group 1); SDG57971.1 (ADP-heptose:LPS heptosyltransferase); SDG58000.1 (D,D-heptose 1,7-bisphosphate phosphatase)
Mixed, incl. Glycosyl transferase, family 9, and UDP-glucose/GDP-mannose dehydrogenase family, NAD binding domain: SDG58089.1 (UDPglucose 6-dehydrogenase); SDG58111.1 (ADP-heptose:LPS heptosyltransferase); SDG58132.1 (Glycosyl transferase family 2); SDG58150.1 (Carbamoyltransferase); SDG58169.1 (dTDP-glucose 4,6-dehydratase)
Mixed, incl. Capsule organization, and Acyltransferase family: SDH43306.1 (Cysteine desulfurase); SDH43345.1 (Macrocin-O-methyltransferase (TylF)); SDH43361.1 (ABC-2 type transport system permease protein); SDH43384.1 (ABC-2 type transport system ATP-binding protein); SDH43411.1 (rhamnopyranosyl-N-acetylglucosaminyl-diphospho- decaprenol beta-1,3/1,); SDH43513.1 (UDP-galactopyranose mutase); SDH43530.1 (Glycosyltransferase, GT2 family); SDH43550.1 (Glycosyltransferase involved in cell wall bisynthesis); SDH43570.1 (Peptidoglycan/LPS O-acetylase OafA/YrhL, contains acyltransferase and ); SDH43592.1 (Peptidoglycan/LPS O-acetylase OafA/YrhL, contains acyltransferase and ); SDH43616.1 (Hypothetical protein); SDH43288.1 (Methyltransferase domain-containing protein)
Mixed, incl. Cysteine desulfurase-related, and Methyltransferase domain: SDH43306.1 (Cysteine desulfurase); SDH43345.1 (Macrocin-O-methyltransferase (TylF)); SDH43361.1 (ABC-2 type transport system permease protein); SDH43384.1 (ABC-2 type transport system ATP-binding protein); SDH43411.1 (rhamnopyranosyl-N-acetylglucosaminyl-diphospho- decaprenol beta-1,3/1,); SDH43288.1 (Methyltransferase domain-containing protein)
Mixed, incl. Capsule organization, and Regulation of growth rate: SDH43513.1 (UDP-galactopyranose mutase); SDH43530.1 (Glycosyltransferase, GT2 family); SDH43550.1 (Glycosyltransferase involved in cell wall bisynthesis); SDH43570.1 (Peptidoglycan/LPS O-acetylase OafA/YrhL, contains acyltransferase and ); SDH43592.1 (Peptidoglycan/LPS O-acetylase OafA/YrhL, contains acyltransferase and ); SDH43616.1 (Hypothetical protein)
Mostly uncharacterized, incl. Glycosyltransferase subfamily 4-like, N-terminal domain, and DNA synthesis involved in DNA repair: SDF36806.1 (LysM domain-containing protein); SDF39933.1 (Protein of unknown function); SDF39950.1 (Von Willebrand factor type A domain-containing protein); SDF39972.1 (Arabinofuranan 3-O-arabinosyltransferase); SDF39992.1 (Membrane protein involved in the export of O-antigen and teichoic acid); SDF40018.1 (Hypothetical protein); SDF40082.1 (Glycosyltransferase involved in cell wall bisynthesis); SDF40097.1 (Methyltransferase domain-containing protein); SDF40112.1 (Protein of unknown function); SDF42782.1 (Hypothetical protein); SDF30554.1 (Protein of unknown function); SDF57352.1 (Hypothetical protein); SDF63636.1 (Hypothetical protein); SDF66671.1 (Hypothetical protein); SDF66688.1 (Hypothetical protein); SDF75102.1 (Lysyl oxidase); SDF94915.1 (Hypothetical protein); SDF94935.1 (Mechanosensitive ion channel); SDF94959.1 (Hypothetical protein); SDF94984.1 (Hypothetical protein); purA-2 (Adenylosuccinate synthase); SDF95021.1 (8-oxo-dGTP diphosphatase); SDF97981.1 (Hypothetical protein); SDF98001.1 (Hypothetical protein); SDG06035.1 (Lysyl oxidase); SDG06051.1 (Protoporphyrinogen oxidase); SDG06070.1 (Dolichol-phosphate mannosyltransferase); SDG06116.1 (Glycosyltransferase involved in cell wall bisynthesis); SDG06138.1 (Glycosyltransferase involved in cell wall bisynthesis); SDG06148.1 (Polysaccharide transporter, PST family); SDG06167.1 (Protein of unknown function); SDG06182.1 (Hypothetical protein); SDG06199.1 (Glycosyltransferase involved in cell wall bisynthesis); SDG06212.1 (O-antigen ligase); SDG06231.1 (Polysaccharide deacetylase); SDG06244.1 (Hypothetical protein); SDG06265.1 (UDP-N-acetylglucosamine 2-epimerase (non-hydrolysing)); SDG08968.1 (Hypothetical protein); SDG08986.1 (MoxR-like ATPase); SDG09010.1 (Uncharacterized conserved protein, DUF58 family, contains vWF domain); SDG09024.1 (Transglutaminase-like superfamily protein); SDG32219.1 (RloB-like protein); SDG32233.1 (Hypothetical protein); SDG32249.1 (AAA domain-containing protein, putative AbiEii toxin, Type IV TA syste); SDG32289.1 (MerR HTH family regulatory protein); SDG32296.1 (Bacteriocin biosynthesis cyclodehydratase domain-containing protein); SDG32321.1 (Hypothetical protein); SDG32337.1 (Ribosomal protein S12 methylthiotransferase accessory factor); SDG32351.1 (Nitroreductase); SDG33192.1 (Hypothetical protein); SDG33989.1 (Hypothetical protein); SDG35519.1 (Ribosomal protein S18 acetylase RimI); SDG66456.1 (Choice-of-anchor B domain-containing protein); SDG66473.1 (Hypothetical protein); SDG65010.1 (Hypothetical protein); SDH05093.1 (Extensin-like protein C-terminus)
Mostly uncharacterized, incl. Glycosyltransferase subfamily 4-like, N-terminal domain, and Lysyl oxidase: SDF36806.1 (LysM domain-containing protein); SDF39933.1 (Protein of unknown function); SDF39950.1 (Von Willebrand factor type A domain-containing protein); SDF39972.1 (Arabinofuranan 3-O-arabinosyltransferase); SDF39992.1 (Membrane protein involved in the export of O-antigen and teichoic acid); SDF40018.1 (Hypothetical protein); SDF40082.1 (Glycosyltransferase involved in cell wall bisynthesis); SDF40097.1 (Methyltransferase domain-containing protein); SDF40112.1 (Protein of unknown function); SDF42782.1 (Hypothetical protein); SDF30554.1 (Protein of unknown function); SDF57352.1 (Hypothetical protein); SDF63636.1 (Hypothetical protein); SDF66671.1 (Hypothetical protein); SDF66688.1 (Hypothetical protein); SDF75102.1 (Lysyl oxidase); SDF94915.1 (Hypothetical protein); SDF94935.1 (Mechanosensitive ion channel); SDF94959.1 (Hypothetical protein); SDF94984.1 (Hypothetical protein); purA-2 (Adenylosuccinate synthase); SDF95021.1 (8-oxo-dGTP diphosphatase); SDF97981.1 (Hypothetical protein); SDF98001.1 (Hypothetical protein); SDG06035.1 (Lysyl oxidase); SDG06051.1 (Protoporphyrinogen oxidase); SDG06070.1 (Dolichol-phosphate mannosyltransferase); SDG06116.1 (Glycosyltransferase involved in cell wall bisynthesis); SDG06138.1 (Glycosyltransferase involved in cell wall bisynthesis); SDG06148.1 (Polysaccharide transporter, PST family); SDG06167.1 (Protein of unknown function); SDG06182.1 (Hypothetical protein); SDG06199.1 (Glycosyltransferase involved in cell wall bisynthesis); SDG06212.1 (O-antigen ligase); SDG06231.1 (Polysaccharide deacetylase); SDG06244.1 (Hypothetical protein); SDG06265.1 (UDP-N-acetylglucosamine 2-epimerase (non-hydrolysing)); SDG08968.1 (Hypothetical protein); SDG08986.1 (MoxR-like ATPase); SDG09010.1 (Uncharacterized conserved protein, DUF58 family, contains vWF domain); SDG09024.1 (Transglutaminase-like superfamily protein); SDG33192.1 (Hypothetical protein); SDG33989.1 (Hypothetical protein); SDG35519.1 (Ribosomal protein S18 acetylase RimI); SDG66456.1 (Choice-of-anchor B domain-containing protein); SDG66473.1 (Hypothetical protein); SDG65010.1 (Hypothetical protein); SDH05093.1 (Extensin-like protein C-terminus)
Mostly uncharacterized, incl. Glycosyltransferase subfamily 4-like, N-terminal domain, and Lysyl oxidase: SDF36806.1 (LysM domain-containing protein); SDF39933.1 (Protein of unknown function); SDF39950.1 (Von Willebrand factor type A domain-containing protein); SDF39972.1 (Arabinofuranan 3-O-arabinosyltransferase); SDF39992.1 (Membrane protein involved in the export of O-antigen and teichoic acid); SDF40018.1 (Hypothetical protein); SDF40082.1 (Glycosyltransferase involved in cell wall bisynthesis); SDF40097.1 (Methyltransferase domain-containing protein); SDF40112.1 (Protein of unknown function); SDF42782.1 (Hypothetical protein); SDF30554.1 (Protein of unknown function); SDF57352.1 (Hypothetical protein); SDF63636.1 (Hypothetical protein); SDF66671.1 (Hypothetical protein); SDF66688.1 (Hypothetical protein); SDF75102.1 (Lysyl oxidase); SDF97981.1 (Hypothetical protein); SDF98001.1 (Hypothetical protein); SDG06035.1 (Lysyl oxidase); SDG06051.1 (Protoporphyrinogen oxidase); SDG06070.1 (Dolichol-phosphate mannosyltransferase); SDG06116.1 (Glycosyltransferase involved in cell wall bisynthesis); SDG06138.1 (Glycosyltransferase involved in cell wall bisynthesis); SDG06148.1 (Polysaccharide transporter, PST family); SDG06167.1 (Protein of unknown function); SDG06182.1 (Hypothetical protein); SDG06199.1 (Glycosyltransferase involved in cell wall bisynthesis); SDG06212.1 (O-antigen ligase); SDG06231.1 (Polysaccharide deacetylase); SDG06244.1 (Hypothetical protein); SDG06265.1 (UDP-N-acetylglucosamine 2-epimerase (non-hydrolysing)); SDG08968.1 (Hypothetical protein); SDG08986.1 (MoxR-like ATPase); SDG09010.1 (Uncharacterized conserved protein, DUF58 family, contains vWF domain); SDG09024.1 (Transglutaminase-like superfamily protein); SDG33192.1 (Hypothetical protein); SDG33989.1 (Hypothetical protein); SDG35519.1 (Ribosomal protein S18 acetylase RimI); SDG66456.1 (Choice-of-anchor B domain-containing protein); SDG66473.1 (Hypothetical protein); SDG65010.1 (Hypothetical protein); SDH05093.1 (Extensin-like protein C-terminus)
Mostly uncharacterized, incl. Lysyl oxidase, and Glycosyltransferase subfamily 4-like, N-terminal domain: SDF36806.1 (LysM domain-containing protein); SDF39933.1 (Protein of unknown function); SDF30554.1 (Protein of unknown function); SDF57352.1 (Hypothetical protein); SDF63636.1 (Hypothetical protein); SDF66671.1 (Hypothetical protein); SDF66688.1 (Hypothetical protein); SDF75102.1 (Lysyl oxidase); SDF97981.1 (Hypothetical protein); SDF98001.1 (Hypothetical protein); SDG06035.1 (Lysyl oxidase); SDG06051.1 (Protoporphyrinogen oxidase); SDG06070.1 (Dolichol-phosphate mannosyltransferase); SDG06116.1 (Glycosyltransferase involved in cell wall bisynthesis); SDG06138.1 (Glycosyltransferase involved in cell wall bisynthesis); SDG06148.1 (Polysaccharide transporter, PST family); SDG06167.1 (Protein of unknown function); SDG06182.1 (Hypothetical protein); SDG06199.1 (Glycosyltransferase involved in cell wall bisynthesis); SDG06212.1 (O-antigen ligase); SDG06231.1 (Polysaccharide deacetylase); SDG06244.1 (Hypothetical protein); SDG06265.1 (UDP-N-acetylglucosamine 2-epimerase (non-hydrolysing)); SDG08968.1 (Hypothetical protein); SDG08986.1 (MoxR-like ATPase); SDG09010.1 (Uncharacterized conserved protein, DUF58 family, contains vWF domain); SDG09024.1 (Transglutaminase-like superfamily protein); SDG33989.1 (Hypothetical protein); SDG35519.1 (Ribosomal protein S18 acetylase RimI); SDG65010.1 (Hypothetical protein); SDH05093.1 (Extensin-like protein C-terminus)
Mixed, incl. Lysyl oxidase, and Glycosyltransferase subfamily 4-like, N-terminal domain: SDF63636.1 (Hypothetical protein); SDF66671.1 (Hypothetical protein); SDF66688.1 (Hypothetical protein); SDF75102.1 (Lysyl oxidase); SDG06035.1 (Lysyl oxidase); SDG06051.1 (Protoporphyrinogen oxidase); SDG06070.1 (Dolichol-phosphate mannosyltransferase); SDG06116.1 (Glycosyltransferase involved in cell wall bisynthesis); SDG06138.1 (Glycosyltransferase involved in cell wall bisynthesis); SDG06148.1 (Polysaccharide transporter, PST family); SDG06167.1 (Protein of unknown function); SDG06182.1 (Hypothetical protein); SDG06199.1 (Glycosyltransferase involved in cell wall bisynthesis); SDG06212.1 (O-antigen ligase); SDG06231.1 (Polysaccharide deacetylase); SDG06244.1 (Hypothetical protein); SDG06265.1 (UDP-N-acetylglucosamine 2-epimerase (non-hydrolysing)); SDG33989.1 (Hypothetical protein); SDG35519.1 (Ribosomal protein S18 acetylase RimI)
Mixed, incl. Glycosyltransferase subfamily 4-like, N-terminal domain, and Lysyl oxidase: SDG06035.1 (Lysyl oxidase); SDG06051.1 (Protoporphyrinogen oxidase); SDG06070.1 (Dolichol-phosphate mannosyltransferase); SDG06116.1 (Glycosyltransferase involved in cell wall bisynthesis); SDG06138.1 (Glycosyltransferase involved in cell wall bisynthesis); SDG06148.1 (Polysaccharide transporter, PST family); SDG06167.1 (Protein of unknown function); SDG06182.1 (Hypothetical protein); SDG06199.1 (Glycosyltransferase involved in cell wall bisynthesis); SDG06212.1 (O-antigen ligase); SDG06231.1 (Polysaccharide deacetylase); SDG06244.1 (Hypothetical protein); SDG06265.1 (UDP-N-acetylglucosamine 2-epimerase (non-hydrolysing))
Mixed, incl. O-Antigen ligase, and Polysaccharide biosynthesis protein: SDG06116.1 (Glycosyltransferase involved in cell wall bisynthesis); SDG06148.1 (Polysaccharide transporter, PST family); SDG06199.1 (Glycosyltransferase involved in cell wall bisynthesis); SDG06212.1 (O-antigen ligase); SDG06231.1 (Polysaccharide deacetylase); SDG06244.1 (Hypothetical protein)
Mixed, incl. Lysyl oxidase, and ESAT-6-like superfamily: SDF63636.1 (Hypothetical protein); SDF66671.1 (Hypothetical protein); SDF66688.1 (Hypothetical protein); SDF75102.1 (Lysyl oxidase); SDG33989.1 (Hypothetical protein); SDG35519.1 (Ribosomal protein S18 acetylase RimI)
3-hydroxyacyl-CoA dehydrogenase, NAD binding domain, and Thiolase, C-terminal: SDF46931.1 (acetyl-CoA C-acetyltransferase); SDF56412.1 (acetyl-CoA C-acetyltransferase); SDF98988.1 (3-hydroxybutyryl-CoA dehydrogenase); SDG87169.1 (acetyl-CoA acyltransferase); SDG87182.1 (3-hydroxyacyl-CoA dehydrogenase); SDH26086.1 (acetoacetyl-CoA synthetase)
Mostly uncharacterized, incl. Cell wall, and Lysin motif: SDF36806.1 (LysM domain-containing protein); SDF39933.1 (Protein of unknown function); SDF30554.1 (Protein of unknown function); SDF57352.1 (Hypothetical protein); SDF97981.1 (Hypothetical protein); SDF98001.1 (Hypothetical protein); SDG08968.1 (Hypothetical protein); SDG08986.1 (MoxR-like ATPase); SDG09010.1 (Uncharacterized conserved protein, DUF58 family, contains vWF domain); SDG09024.1 (Transglutaminase-like superfamily protein); SDG65010.1 (Hypothetical protein); SDH05093.1 (Extensin-like protein C-terminus)
Mixed, incl. Lysin motif, and Transglutaminase-like superfamily: SDF36806.1 (LysM domain-containing protein); SDF39933.1 (Protein of unknown function); SDG08968.1 (Hypothetical protein); SDG08986.1 (MoxR-like ATPase); SDG09010.1 (Uncharacterized conserved protein, DUF58 family, contains vWF domain); SDG09024.1 (Transglutaminase-like superfamily protein); SDH05093.1 (Extensin-like protein C-terminus)
Mostly uncharacterized, incl. LVIVD repeat, and Magnesium chelatase activity: SDF39950.1 (Von Willebrand factor type A domain-containing protein); SDF39972.1 (Arabinofuranan 3-O-arabinosyltransferase); SDF39992.1 (Membrane protein involved in the export of O-antigen and teichoic acid); SDF40018.1 (Hypothetical protein); SDF40082.1 (Glycosyltransferase involved in cell wall bisynthesis); SDF40097.1 (Methyltransferase domain-containing protein); SDF40112.1 (Protein of unknown function); SDF42782.1 (Hypothetical protein); SDG33192.1 (Hypothetical protein); SDG66456.1 (Choice-of-anchor B domain-containing protein); SDG66473.1 (Hypothetical protein)
Mixed, incl. Capsule organization, and Glycosyltransferase Family 4: SDF39972.1 (Arabinofuranan 3-O-arabinosyltransferase); SDF39992.1 (Membrane protein involved in the export of O-antigen and teichoic acid); SDF40018.1 (Hypothetical protein); SDF40082.1 (Glycosyltransferase involved in cell wall bisynthesis); SDF40097.1 (Methyltransferase domain-containing protein); SDF40112.1 (Protein of unknown function)
Mixed, incl. LSM domain superfamily, and Adenylosuccinate synthetase: SDF94935.1 (Mechanosensitive ion channel); SDF94959.1 (Hypothetical protein); SDF94984.1 (Hypothetical protein); purA-2 (Adenylosuccinate synthase); SDF95021.1 (8-oxo-dGTP diphosphatase)
Mixed, incl. YcaO-like domain, and Nitroreductase: SDG32289.1 (MerR HTH family regulatory protein); SDG32296.1 (Bacteriocin biosynthesis cyclodehydratase domain-containing protein); SDG32321.1 (Hypothetical protein); SDG32337.1 (Ribosomal protein S12 methylthiotransferase accessory factor); SDG32351.1 (Nitroreductase)
Mostly uncharacterized, incl. Methyltransferase domain, and Lysyltransferase activity: SDF78787.1 (Predicted PurR-regulated permease PerM); SDF78803.1 (2-polyprenyl-6-methoxyphenol hydroxylase); SDF78820.1 (Protein of unknown function); SDF78837.1 (DNA-binding transcriptional regulator, MarR family); SDF93502.1 (Acetyltransferase (GNAT) family protein); SDF93514.1 (Hypothetical protein); SDF93534.1 (Helix-turn-helix); SDF93546.1 (Hypothetical protein); SDF93562.1 (Hypothetical protein); SDF93579.1 (Methyltransferase domain-containing protein); SDG25000.1 (Hypothetical protein); SDG25036.1 (DoxX-like family protein); SDG25055.1 (CDP-alcohol phosphatidyltransferase); SDG25076.1 (Threonine dehydrogenase); SDG25093.1 (Creatinine amidohydrolase); SDG25110.1 (Uncharacterized membrane protein YbhN, UPF0104 family); SDG25121.1 (Methyltransferase domain-containing protein); SDG25145.1 (Glycosyltransferase involved in cell wall bisynthesis); SDG25159.1 (6-pyruvoyl tetrahydropterin synthase); SDG69479.1 (Protein of unknown function); SDG69497.1 (L-threonine aldolase); SDG69513.1 (Site-specific recombinase XerD)
Mostly uncharacterized, incl. Lysyltransferase activity, and Queuosine metabolic process: SDF78787.1 (Predicted PurR-regulated permease PerM); SDF78803.1 (2-polyprenyl-6-methoxyphenol hydroxylase); SDF78820.1 (Protein of unknown function); SDF78837.1 (DNA-binding transcriptional regulator, MarR family); SDG25000.1 (Hypothetical protein); SDG25036.1 (DoxX-like family protein); SDG25055.1 (CDP-alcohol phosphatidyltransferase); SDG25076.1 (Threonine dehydrogenase); SDG25093.1 (Creatinine amidohydrolase); SDG25110.1 (Uncharacterized membrane protein YbhN, UPF0104 family); SDG25121.1 (Methyltransferase domain-containing protein); SDG25145.1 (Glycosyltransferase involved in cell wall bisynthesis); SDG25159.1 (6-pyruvoyl tetrahydropterin synthase)
Mixed, incl. Lysyltransferase activity, and Queuosine metabolic process: SDG25000.1 (Hypothetical protein); SDG25055.1 (CDP-alcohol phosphatidyltransferase); SDG25110.1 (Uncharacterized membrane protein YbhN, UPF0104 family); SDG25121.1 (Methyltransferase domain-containing protein); SDG25145.1 (Glycosyltransferase involved in cell wall bisynthesis); SDG25159.1 (6-pyruvoyl tetrahydropterin synthase)
Mixed, incl. Methyltransferase domain, and Acetyltransferase (GNAT) domain: SDF93502.1 (Acetyltransferase (GNAT) family protein); SDF93514.1 (Hypothetical protein); SDF93534.1 (Helix-turn-helix); SDF93546.1 (Hypothetical protein); SDF93562.1 (Hypothetical protein); SDF93579.1 (Methyltransferase domain-containing protein)
Mixed, incl. Mo-molybdopterin cofactor metabolic process, and Nitrate metabolic process: SDF31026.1 (Molybdopterin-guanine dinucleotide biosynthesis protein A); SDF41716.1 (Reductase C-terminal); SDG22383.1 (Molybdopterin converting factor, small subunit); SDG22409.1 (Sortilin, neurotensin receptor 3); SDG23256.1 (Cysteine synthase B); SDG23285.1 (Molybdopterin synthase subunit MoaD); SDG23292.1 (Proteasome lid subunit RPN8/RPN11, contains Jab1/MPN metalloenzyme (JA); SDG23319.1 (DNA-binding transcriptional regulator, ArsR family); SDG18185.1 (Oxidoreductase alpha (molybdopterin) subunit); fdhD (FdhD protein); SDG74792.1 (uroporphyrinogen-III synthase); SDG74816.1 (Nitrite reductase (NADH) small subunit); SDG74835.1 (Nitrite reductase (NADH) large subunit); SDG74859.1 (MFS transporter, NNP family, nitrate/nitrite transporter); SDG74873.1 (Assimilatory nitrate reductase electron transfer subunit); SDG74899.1 (Assimilatory nitrate reductase catalytic subunit); SDG79711.1 (Molybdopterin molybdotransferase); SDG79859.1 (Molybdenum cofactor synthesis domain-containing protein); SDG85715.1 (3-phenylpropionate/trans-cinnamate dioxygenase ferredoxin subunit); SDG85735.1 (NADPH-dependent 2,4-dienoyl-CoA reductase, sulfur reductase); SDG99373.1 (Molybdopterin molybdotransferase); moaC (Cyclic pyranopterin phosphate synthase); SDH00312.1 (Molybdenum cofactor synthesis domain-containing protein); SDH00336.1 (Molybdopterin synthase catalytic subunit); SDH00400.1 (Molybdopterin converting factor, small subunit); moaA (Cyclic pyranopterin phosphate synthase); SDH06222.1 (ArsR family transcriptional regulator); SDH06249.1 (Hypothetical protein); SDH06262.1 (Molybdenum-pterin binding domain-containing protein); SDH06291.1 (Molybdate transport system substrate-binding protein); SDH06306.1 (Molybdate transport system permease protein); SDH06330.1 (Molybdate transport system ATP-binding protein); SDH19591.1 (Hypothetical protein); SDH19599.1 (Ferredoxin subunit of nitrite reductase or a ring-hydroxylating dioxyg); SDH19627.1 (Ferredoxin subunit of nitrite reductase or a ring-hydroxylating dioxyg); SDH51049.1 (Alpha/beta hydrolase fold); SDH51077.1 (Ferredoxin, 2Fe-2S); SDH51118.1 (3-phenylpropionate/trans-cinnamate dioxygenase ferredoxin reductase su); SDH55611.1 (Respiratory nitrate reductase beta subunit); SDH55628.1 (Respiratory nitrate reductase chaperone NarJ); SDH55686.1 (Nitrate reductase gamma subunit); SDH55719.1 (Cupin domain protein); SDH55562.1 (MFS transporter, NNP family, nitrate/nitrite transporter); SDH55583.1 (Nitrate reductase alpha subunit); SDH57513.1 (3-phenylpropionate/trans-cinnamate dioxygenase ferredoxin subunit)
Mixed, incl. Mo-molybdopterin cofactor metabolic process, and TOBE domain: SDF31026.1 (Molybdopterin-guanine dinucleotide biosynthesis protein A); SDG22383.1 (Molybdopterin converting factor, small subunit); SDG22409.1 (Sortilin, neurotensin receptor 3); SDG23256.1 (Cysteine synthase B); SDG23285.1 (Molybdopterin synthase subunit MoaD); SDG23292.1 (Proteasome lid subunit RPN8/RPN11, contains Jab1/MPN metalloenzyme (JA); SDG23319.1 (DNA-binding transcriptional regulator, ArsR family); SDG18185.1 (Oxidoreductase alpha (molybdopterin) subunit); fdhD (FdhD protein); SDG79711.1 (Molybdopterin molybdotransferase); SDG79859.1 (Molybdenum cofactor synthesis domain-containing protein); SDG99373.1 (Molybdopterin molybdotransferase); moaC (Cyclic pyranopterin phosphate synthase); SDH00312.1 (Molybdenum cofactor synthesis domain-containing protein); SDH00336.1 (Molybdopterin synthase catalytic subunit); SDH00400.1 (Molybdopterin converting factor, small subunit); moaA (Cyclic pyranopterin phosphate synthase); SDH06222.1 (ArsR family transcriptional regulator); SDH06249.1 (Hypothetical protein); SDH06262.1 (Molybdenum-pterin binding domain-containing protein); SDH06291.1 (Molybdate transport system substrate-binding protein); SDH06306.1 (Molybdate transport system permease protein); SDH06330.1 (Molybdate transport system ATP-binding protein)
Mo-molybdopterin cofactor metabolic process, and TOBE domain: SDF31026.1 (Molybdopterin-guanine dinucleotide biosynthesis protein A); SDG18185.1 (Oxidoreductase alpha (molybdopterin) subunit); fdhD (FdhD protein); SDG79711.1 (Molybdopterin molybdotransferase); SDG79859.1 (Molybdenum cofactor synthesis domain-containing protein); SDG99373.1 (Molybdopterin molybdotransferase); moaC (Cyclic pyranopterin phosphate synthase); SDH00312.1 (Molybdenum cofactor synthesis domain-containing protein); SDH00336.1 (Molybdopterin synthase catalytic subunit); SDH00400.1 (Molybdopterin converting factor, small subunit); moaA (Cyclic pyranopterin phosphate synthase); SDH06222.1 (ArsR family transcriptional regulator); SDH06249.1 (Hypothetical protein); SDH06262.1 (Molybdenum-pterin binding domain-containing protein); SDH06291.1 (Molybdate transport system substrate-binding protein); SDH06306.1 (Molybdate transport system permease protein); SDH06330.1 (Molybdate transport system ATP-binding protein)
